Organism: Streptomyces gilvosporeus. Proteins placed by automatic annotation (unreviewed entries).

Sub-pathway: D-glyceraldehyde 3-phosphate and beta-D-fructose 6-phosphate from D-ribose 5-phosphate and D-xylulose 5-phosphate (non-oxidative stage)
Step 2 of 3: transaldolase (EC 2.2.1.2). Genes: tal (B1H19_11615, A0A1V0TPA4), tal (B1H19_33030, A0A1V0U003)
  D-sedoheptulose 7-phosphate + D-glyceraldehyde 3-phosphate = D-erythrose 4-phosphate + beta-D-fructose 6-phosphate [RHEA:17053]

Sub-pathway: D-ribulose 5-phosphate from D-glucose 6-phosphate (oxidative stage)
Step 1 of 3: glucose-6-phosphate dehydrogenase (NADP(+)) (EC 1.1.1.49); glucose-6-phosphate dehydrogenase [NAD(P)(+)] (EC 1.1.1.363). Genes: zwf (B1H19_11620, A0A1V0TPB3)
  D-glucose 6-phosphate + NADP(+) = 6-phospho-D-glucono-1,5-lactone + NADPH + H(+) [RHEA:15841]
Step 2 of 3: 6-phosphogluconolactonase (EC 3.1.1.31). Genes: pgl (B1H19_11630, A0A1V0TPB6)
  6-phospho-D-glucono-1,5-lactone + H2O = 6-phospho-D-gluconate + H(+) [RHEA:12556]

Pathway: pentose phosphate pathway (carbohydrate degradation) in Streptomyces gilvosporeus.
